Two-component system - Mycetocola spongiae
KEGG pathway mspo02020
Organism: Mycetocola spongiae (Prokaryotes > Bacteria > Actinomycetota > Mycetocola)
The steps and any description are KEGG's general ones. This genome's genes are matched to them by orthology.
Class: Environmental Information Processing > Signal transduction

## Interactions and regulation (reference wiring, genes placed by orthology)
Key: -> activation, -| inhibition, => induced expression, =| repressed expression, --- binding, -+- dissociation, ..> indirect effect, -/- lost interaction, ... state change.
Orthophosphate is linked to KXZ72_07490 [phoR] (relation type not given)
Orthophosphate is linked to KXZ72_12560 [senX3] (relation type not given)
KXZ72_12560 [senX3] -> KXZ72_12565 [regX3] (phosphorylation)
KXZ72_12565 [regX3] => pstS; KXZ72_12560 [senX3]
Potassium cation -> KXZ72_01475 [kdpD]
KXZ72_01475 [kdpD] -> KXZ72_01470 [kdpE] (phosphorylation)
KXZ72_01470 [kdpE] => kdpA; kdpB; kdpC
KXZ72_04185 [desK] -> KXZ72_04180 [desR] (phosphorylation)
KXZ72_06550 [mtrB] -> KXZ72_06555 [mtrA] (phosphorylation)
KXZ72_06555 [mtrA] => dnaA
KXZ72_08800 [vanSAc] -> KXZ72_08795 [vanRAc] (phosphorylation)
KXZ72_08795 [vanRAc] => KXZ72_08445 [vanX]; KXZ72_08790 [vanY]

## Genes
KXZ72_07490: PAS domain-containing sensor histidine kinase [K07636; EC 2.7.13.3]
KXZ72_12560: two-component sensor histidine kinase [K07768; EC 2.7.13.3]
KXZ72_12565: response regulator transcription factor [K07776]
pstS (KXZ72_12510): phosphate ABC transporter substrate-binding protein PstS [K02040]
KXZ72_01475: DUF4118 domain-containing protein [K07646; EC 2.7.13.3]
KXZ72_01470: response regulator [K07667]
kdpA (KXZ72_01490): potassium-transporting ATPase subunit KdpA [K01546]
kdpB (KXZ72_01485): potassium-transporting ATPase subunit KdpB [K01547; EC 7.2.2.6]
kdpC (KXZ72_01480): potassium-transporting ATPase subunit KdpC [K01548]
KXZ72_04845: tripartite tricarboxylate transporter permease [K07793]
KXZ72_04840: tripartite tricarboxylate transporter TctB family protein [K07794]
KXZ72_04835: tripartite tricarboxylate transporter substrate binding protein [K07795]
KXZ72_06500: tripartite tricarboxylate transporter substrate binding protein [K07795]
KXZ72_03240: COX15/CtaA family protein [K02259; EC 1.17.99.9]
KXZ72_14270: trypsin-like peptidase domain-containing protein [K08372; EC 3.4.21.-]
KXZ72_06550: HAMP domain-containing histidine kinase [K07654; EC 2.7.13.3]
KXZ72_06555: response regulator transcription factor [K07670]
dnaA (KXZ72_09650): chromosomal replication initiator protein DnaA [K02313]
KXZ72_10380: metal ABC transporter substrate-binding protein [K11601]
KXZ72_10375: metal ABC transporter ATP-binding protein [K11603; EC 7.2.2.5]
KXZ72_10370: metal ABC transporter permease [K11602]
KXZ72_08800: HAMP domain-containing histidine kinase [K18351; EC 2.7.13.3]
KXZ72_08795: response regulator transcription factor [K18352]
KXZ72_08445: M15 family metallopeptidase [K08641; EC 3.4.13.22]
KXZ72_08790: M15 family metallopeptidase [K07260; EC 3.4.17.14]
KXZ72_03900: CoA ester lyase [K01644; EC 4.1.3.34]
KXZ72_12380: NADP-dependent malic enzyme [K00027; EC 1.1.1.38]
KXZ72_04185: hypothetical protein [K07778; EC 2.7.13.3]
KXZ72_04180: response regulator transcription factor [K07693]
tadA (KXZ72_07420): Flp pilus assembly complex ATPase component TadA [K02283; EC 7.4.2.8]
KXZ72_07415: type II secretion system F family protein [K12510]
KXZ72_01990: glutamine synthetase family protein [K01915; EC 6.3.1.2]
glnA (KXZ72_02015): type I glutamate--ammonia ligase [K01915; EC 6.3.1.2]
KXZ72_05320: glutamine synthetase family protein [K01915; EC 6.3.1.2]
KXZ72_02545: thiolase family protein [K00626; EC 2.3.1.9]
KXZ72_05720: cation:dicarboxylase symporter family transporter [K11103]
KXZ72_13230: glutaminase [K01425; EC 3.5.1.2]
KXZ72_01535: cytochrome ubiquinol oxidase subunit I [K00425; EC 7.1.1.7]
cydB (KXZ72_01540): cytochrome d ubiquinol oxidase subunit II [K00426; EC 7.1.1.7]
KXZ72_09920: low molecular weight phosphotyrosine protein phosphatase [K25307; EC 3.1.3.48]
